EMBL GEMs Chryseobacterium caeni DSM 17710: Lipopolysaccharide Biosynthesis / Recycling
Organism: Chryseobacterium caeni DSM 17710
47 reactions and 20 genes.
The model file names no subsystems; reactions are grouped by the subsystem or pathway that their identifiers have in BiGG, VMH, KEGG or MetaCyc, so a group may be only a fragment of its pathway.

1. 3-deoxy -D-manno-octulosonic -acid 8-phosphate synthase (KDOPS), EC 2.5.1.55
   D-Arabinose 5-phosphate + H2O + Phosphoenolpyruvate => 3-Deoxy-D-manno-octulosonate 8-phosphate + Phosphate  (cytosol)
   Genes: WP_027385085.1

2. 3-deoxy-manno-octulosonate-8-phosphatase (KDOPP), EC 3.1.3.45
   H2O + 3-Deoxy-D-manno-octulosonate 8-phosphate => 3-Deoxy-D-manno-2-octulosonate + Phosphate  (cytosol)
   Genes: WP_027382789.1

3. 3-deoxy-manno-octulosonate cytidylyltransferase (KDOCT2), EC 2.7.7.38
   CTP + 3-Deoxy-D-manno-2-octulosonate => CMP-3-deoxy-D-manno-octulosonate + Diphosphate  (cytosol)
   Genes: WP_027382142.1

4. 3-deoxy-D-manno-octulosonic acid transferase (MOAT), EC 2.4.99.12
   CMP-3-deoxy-D-manno-octulosonate + 2,3,2'3'-Tetrakis(beta-hydroxymyristoyl)-D-glucosaminyl-1,6-beta-D-glucosamine 1,4'-bisphosphate => CMP + H+ + KDO-lipid IV(A)  (cytosol)
   Genes: WP_051230616.1

5. 3-deoxy-D-manno-octulosonic acid transferase (MOAT2), EC 2.4.99.13
   CMP-3-deoxy-D-manno-octulosonate + KDO-lipid IV(A) => CMP + H+ + KDO(2)-lipid IV(A)  (cytosol)
   Genes: WP_051230616.1

6. Endotoxin Synthesis (lauroyl transferase) (EDTXS1), EC 2.3.1.241
   Dodecanoyl-ACP (n-C12:0ACP) + KDO(2)-lipid IV(A) => Acyl carrier protein + KDO(2)-lipid IV(A) with laurate  (cytosol)

7. UDP-N-acetylglucosamine acyltransferase (UAGAAT), EC 2.3.1.129
   (R)-3-Hydroxytetradecanoyl-[acyl-carrier protein] + UDP-N-acetyl-D-glucosamine <=> Acyl carrier protein + UDP-3-O-(3-hydroxytetradecanoyl)-N-acetylglucosamine  (cytosol)
   Genes: WP_027384969.1 or (WP_002976354.1 and WP_027384969.1)

8. UDP-3-O-acetylglucosamine deacetylase (UHGADA), EC 3.5.1.108
   H2O + UDP-3-O-(3-hydroxytetradecanoyl)-N-acetylglucosamine => Acetate + UDP-3-O-(3-hydroxytetradecanoyl)-D-glucosamine  (cytosol)
   Genes: WP_027384970.1

9. UDP-3-O-(3-hydroxymyristoyl)glucosamine acyltransferase (U23GAAT), EC 2.3.1.191
   (R)-3-Hydroxytetradecanoyl-[acyl-carrier protein] + UDP-3-O-(3-hydroxytetradecanoyl)-D-glucosamine => Acyl carrier protein + H+ + UDP-2,3-bis(3-hydroxytetradecanoyl)glucosamine  (cytosol)
   Genes: WP_027384971.1

10. Lipid A disaccaride synthase (LPADSS), EC 2.4.1.182
   2,3-Bis(3-hydroxytetradecanoyl)-beta-D-glucosaminyl 1-phosphate + UDP-2,3-bis(3-hydroxytetradecanoyl)glucosamine => H+ + Lipid A Disaccharide + UDP  (cytosol)
   Genes: WP_027383761.1

11. Tetraacyldisaccharide 4'kinase (TDSK), EC 2.7.1.130
   ATP + Lipid A Disaccharide => ADP + H+ + 2,3,2'3'-Tetrakis(beta-hydroxymyristoyl)-D-glucosaminyl-1,6-beta-D-glucosamine 1,4'-bisphosphate  (cytosol)
   Genes: WP_027384201.1

12. UDP-sugar hydrolase (USHD), EC 3.6.1.54
   H2O + UDP-2,3-bis(3-hydroxytetradecanoyl)glucosamine => 2 H+ + 2,3-Bis(3-hydroxytetradecanoyl)-beta-D-glucosaminyl 1-phosphate + UMP  (cytosol)
   Genes: WP_027384491.1

13. Endotoxin Synthesis (myristoyl transferase) (EDTXS2), EC 2.3.1.243
   KDO(2)-lipid IV(A) with laurate + Myristoyl-ACP (n-C14:0ACP) => Acyl carrier protein + KDO(2)-lipid (A)  (cytosol)

14. Heptosyltransferase I (LPS core synthesis) (HEPT1), EC 2.4
   ADP-L-glycero-D-manno-heptose + KDO(2)-lipid (A) => ADP + H+ + Heptosyl-kdo2-lipidA  (cytosol)
   Genes: WP_051230618.1

15. Heptosyltransferase II (LPS core synthesis) (HEPT2), EC 2
   ADP-L-glycero-D-manno-heptose + Heptosyl-kdo2-lipidA => ADP + H+ + Heptosyl-heptosyl-kdo2-lipidA  (cytosol)

16. LPS heptose kinase I (LPS core synthesis) (HEPK1)
   ATP + Heptosyl-heptosyl-kdo2-lipidA => ADP + H+ + Phospho-heptosyl-heptosyl-kdo2-lipidA  (cytosol)

17. Heptosyltransferase III (LPS core synthesis) (HEPT3)
   ADP-L-glycero-D-manno-heptose + Phospho-heptosyl-heptosyl-kdo2-lipidA => ADP + H+ + Heptosyl-phospho-heptosyl-heptosyl-kdo2-lipidA  (cytosol)
   Genes: WP_027382927.1 or WP_051230618.1

18. LPS heptose kinase II (LPS core synthesis) (HEPK2)
   ATP + Heptosyl-phospho-heptosyl-heptosyl-kdo2-lipidA => ADP + H+ + Phospho-heptosyl-phospho-heptosyl-heptosyl-kdo2-lipidA  (cytosol)

19. 3-deoxy-D-manno-octulosonic acid transferase III (LPS core biosynthesis) (MOAT3C)
   CMP-3-deoxy-D-manno-octulosonate + Phospho-heptosyl-phospho-heptosyl-heptosyl-kdo2-lipidA => CMP + H+ + Kdo-phospho-heptosyl-phospho-heptosyl-heptosyl-kdo2-lipidA  (cytosol)

20. Rhamnosyltransferase I (LPS core biosynthesis) (RHAT1)
   DTDP-L-rhamnose + Kdo-phospho-heptosyl-phospho-heptosyl-heptosyl-kdo2-lipidA => DTDP + H+ + Inner core oligosaccharide lipid A (E coli)  (cytosol)
   Genes: WP_027383688.1

21. Glucosyltransferase I (LPS core synthesis) (GLCTR1)
   Inner core oligosaccharide lipid A (E coli) + UDPglucose => Glucosyl-inner core oligosaccharide lipid A + H+ + UDP  (cytosol)

22. Galactosyltransferase I (LPS core synthesis) (GALT1)
   Glucosyl-inner core oligosaccharide lipid A + UDPglucose => Galactosyl-glucosyl-inner core oligosaccharide lipid A + H+ + UDP  (cytosol)

23. Glucosyltransferase II (LPS core synthesis) (GLCTR2)
   Galactosyl-glucosyl-inner core oligosaccharide lipid A + UDPglucose => Glucosyl-galactosyl-glucosyl-inner core oligosaccharide lipid A + H+ + UDP  (cytosol)

24. Glucosyltransferase III (LPS core synthesis) (GLCTR3)
   Glucosyl-galactosyl-glucosyl-inner core oligosaccharide lipid A + UDPglucose => Glucosyl-glucosyl-galactosyl-glucosyl-inner core oligosaccharide lipid A + H+ + UDP  (cytosol)

25. Heptosyltransferase IV (LPS core synthesis) (HEPT4), EC 2.4.1.56
   ADP-L-glycero-D-manno-heptose + Glucosyl-glucosyl-galactosyl-glucosyl-inner core oligosaccharide lipid A => ADP + Core oligosaccharide lipid A + H+  (cytosol)

26. Core oligosaccharide lipid A transport via ABC system (periplasm) (COLIPAabcpp)
   ATP [cytosol] + Core oligosaccharide lipid A [cytosol] + H2O [cytosol] => ADP [cytosol] + H+ [cytosol] + Phosphate [cytosol] + Core oligosaccharide lipid A [periplasm]
   Genes: WP_027383532.1 or WP_027384247.1

27. Core oligosaccharide lipid A transport via vector (periplasm to extracellular) (COLIPAtex)
   Core oligosaccharide lipid A [periplasm] => Core oligosaccharide lipid A [extracellular space]

28. O16 anitgen (x4) ligase (periplasm) (O16A4Lpp)
   Core oligosaccharide lipid A + (O16 antigen)x4 undecaprenyl diphosphate => H+ + (O16 antigen)x4 core oligosaccharide lipid A + Undecaprenyl diphosphate  (periplasm)

29. O16 antigen (x4) core oligosaccharide lipid A transport (periplasm to extracellular) (O16A4COLIPAtex)
   (O16 antigen)x4 core oligosaccharide lipid A [periplasm] => (O16 antigen)x4 core oligosaccharide lipid A [extracellular space]

30. Lipid A transport via ABC system (periplasm) (LIPAabcpp)
   ATP [cytosol] + H2O [cytosol] + KDO(2)-lipid (A) [cytosol] => ADP [cytosol] + H+ [cytosol] + Phosphate [cytosol] + KDO(2)-lipid (A) [periplasm]
   Genes: WP_027383532.1 or WP_027384247.1

31. Phosphoethanolamine transferase (c-C16:1) (PETNT161pp)
   KDO(2)-lipid (A) + Phosphatidylethanolamine (dihexadec-9enoyl, n-C16:1) => 1,2-Diacyl-sn-glycerol (dihexadec-9-enoyl, n-C16:1) + Phosphoethanolamine KDO(2)-lipid (A)  (periplasm)

32. Phosphoethanolamine lipid A transport via vector (periplasm to extracellular) (ENLIPAtex)
   Phosphoethanolamine KDO(2)-lipid (A) [periplasm] => Phosphoethanolamine KDO(2)-lipid (A) [extracellular space]

33. Phosphoethanolamine transferase (c-C16:1) (PETNT181pp)
   KDO(2)-lipid (A) + Phosphatidylethanolamine (dioctadec-11-enoyl, n-C18:1) => 1,2-Diacyl-sn-glycerol (dioctadec-11-enoyl, n-C18:1) + Phosphoethanolamine KDO(2)-lipid (A)  (periplasm)

34. Rhamanosyl-N-acetylglucosamyl-undecaprenyl diphosphate O-acetyltransferase (LPS O16 antigen biosynthesis) (O16AT)
   Acetyl-CoA + Rhamanosyl-N-acetylglucosamyl-undecaprenyl diphosphate => O-acetyl-rhamanosyl-N-acetylglucosamyl-undecaprenyl diphosphate + Coenzyme A  (cytosol)
   Genes: WP_027385122.1

35. Glucosyltransferase I (LPS O16 antigen biosynthesis) (O16GLCT1)
   O-acetyl-rhamanosyl-N-acetylglucosamyl-undecaprenyl diphosphate + UDPglucose => Glucosyl-O-acetyl-rhamanosyl-N-acetylglucosamyl-undecaprenyl diphosphate + H+ + UDP  (cytosol)

36. Galactofuranosyltransferase (LPS O16 antigen biosynthesis) (O16GALFT)
   Glucosyl-O-acetyl-rhamanosyl-N-acetylglucosamyl-undecaprenyl diphosphate + UDP-D-galacto-1,4-furanose => Galactofuranosyl-glucosyl-O-acetyl-rhamanosyl-N-acetylglucosamyl-undecaprenyl diphosphate + H+ + UDP  (cytosol)

37. Glucosyltransferase II (LPS O16 antigen biosynthesis) (O16GLCT2)
   Galactofuranosyl-glucosyl-O-acetyl-rhamanosyl-N-acetylglucosamyl-undecaprenyl diphosphate + UDPglucose => H+ + O16 antigen undecaprenyl diphosphate + UDP  (cytosol)

38. O16 antigen (flippase, cytoplasm to periplasm) (O16AUNDtpp)
   O16 antigen undecaprenyl diphosphate [cytosol] => O16 antigen undecaprenyl diphosphate [periplasm]
   Genes: WP_027385126.1

39. O16 antigen polymerase (periplasm) (O16AP1pp)
   2 O16 antigen undecaprenyl diphosphate => H+ + (O16 antigen)x2 undecaprenyl diphosphate + Undecaprenyl diphosphate  (periplasm)

40. O16 antigen polymerase (periplasm) (O16AP2pp)
   (O16 antigen)x2 undecaprenyl diphosphate + O16 antigen undecaprenyl diphosphate => H+ + (O16 antigen)x3 undecaprenyl diphosphate + Undecaprenyl diphosphate  (periplasm)

41. O16 antigen polymerase (periplasm) (O16AP3pp)
   (O16 antigen)x3 undecaprenyl diphosphate + O16 antigen undecaprenyl diphosphate => H+ + (O16 antigen)x4 undecaprenyl diphosphate + Undecaprenyl diphosphate  (periplasm)

42. Sedoheptulose 7-phosphate isomerase (S7PI), EC 5.3.1.28
   Sedoheptulose 7-phosphate => D-Glycero-D-manno-heptose 7-phosphate  (cytosol)

43. D-glycero-D-manno-heptose 7-phosphate kinase (GMHEPK)
   ATP + D-Glycero-D-manno-heptose 7-phosphate => ADP + D-Glycero-D-manno-heptose 1,7-bisphosphate + H+  (cytosol)
   Genes: WP_027385116.1

44. D-glycero-D-manno-heptose 1,7-bisphosphate phosphatase (GMHEPPA)
   D-Glycero-D-manno-heptose 1,7-bisphosphate + H2O => D-Glycero-D-manno-heptose 1-phosphate + Phosphate  (cytosol)

45. D-glycero-D-manno-hepose 1-phosphate adenyltransferase (GMHEPAT), EC 2.7.7.70
   ATP + D-Glycero-D-manno-heptose 1-phosphate + H+ => ADP-D-glycero-D-manno-heptose + Diphosphate  (cytosol)
   Genes: WP_027385116.1

46. ADP-D-glycero-D-manno-heptose epimerase (AGMHE), EC 5.1.3.20
   ADP-D-glycero-D-manno-heptose => ADP-L-glycero-D-manno-heptose  (cytosol)
   Genes: WP_027385103.1

47. Undecaprenyl phosphate transport (cytoplasm to periplasm) (UDCPPtppi)
   Undecaprenyl phosphate [periplasm] => Undecaprenyl phosphate [cytosol]

Genes: WP_027385103.1, WP_027383532.1, WP_027384247.1, WP_027385116.1, WP_051230618.1, WP_027382927.1, WP_027382142.1, WP_027382789.1, WP_027385085.1, WP_027383761.1, WP_051230616.1, WP_027385122.1, WP_027385126.1, WP_027383688.1, WP_027384201.1, WP_027384971.1, WP_027384969.1, WP_002976354.1, WP_027384970.1, WP_027384491.1